A KEGG organism pathway
Organism: Limosilactobacillus gastricus (Prokaryotes > Bacteria > Bacilli > Limosilactobacillus)
The steps and any description are KEGG's general ones. This genome's genes are matched to them by orthology.

## Reaction sequence 1
1) L-Serine <=> O-Acetyl-L-serine. L-Serine + Acetyl-CoA <=> O-Acetyl-L-serine + CoA (R00586, EC 2.3.1.30). Catalysed by serine O-acetyltransferase: LG045_06035.
2) O-Acetyl-L-serine + Hydrogen sulfide => L-Cysteine. O-Acetyl-L-serine + Hydrogen sulfide <=> L-Cysteine + Acetate (R00897, EC 2.5.1.47). Catalysed by cysteine synthase: cysK (LG045_06030).

## Reaction sequence 2 (genes listed for only part of it)
1) L-Aspartate => 4-Phospho-L-aspartate. ATP + L-Aspartate <=> ADP + 4-Phospho-L-aspartate (R00480, EC 2.7.2.4). Catalysed by aspartate kinase: LG045_04810.
2) 4-Phospho-L-aspartate => L-Aspartate 4-semialdehyde. L-Aspartate 4-semialdehyde + Orthophosphate + NADP+ <=> 4-Phospho-L-aspartate + NADPH + H+ (R02291, EC 1.2.1.11). Catalysed by aspartate-semialdehyde dehydrogenase: asd (LG045_05485).
3) L-Aspartate 4-semialdehyde <=> L-Homoserine. L-Homoserine + NAD+ <=> L-Aspartate 4-semialdehyde + NADH + H+ (R01773, EC 1.1.1.3). Catalysed by homoserine dehydrogenase: LG045_03370. Alternatively: L-Homoserine + NADP+ <=> L-Aspartate 4-semialdehyde + NADPH + H+ (R01775, EC 1.1.1.3). Catalysed by homoserine dehydrogenase: LG045_03370.
4) L-Homoserine <=> O-Succinyl-L-homoserine. Succinyl-CoA + L-Homoserine <=> CoA + O-Succinyl-L-homoserine (R01777, EC 2.3.1.46). Catalysed by homoserine O-succinyltransferase/O-acetyltransferase: LG045_05375.
5) O-Succinyl-L-homoserine => L-Cystathionine. O-Succinyl-L-homoserine + L-Cysteine <=> L-Cystathionine + Succinate (R03260, EC 2.5.1.48). Catalysed by cystathionine gamma-synthase: LG045_05380.
6) From the product of step 3: L-Homoserine => O-Phospho-L-homoserine. ATP + L-Homoserine <=> ADP + O-Phospho-L-homoserine (R01771, EC 2.7.1.39). Catalysed by homoserine kinase: LG045_03375.
7) O-Phospho-L-homoserine => L-Cystathionine. Reaction R13363. No gene is listed for this step.
8) L-Cystathionine => L-Homocysteine. Reaction R01286. No gene is listed for this step.
9) L-Homocysteine => L-Methionine. Reaction R00946 or R04405. No gene is listed for this step.

## Reaction sequence 3 (genes listed for only part of it)
1) L-Methionine => S-Adenosyl-L-methionine. Orthophosphate + Diphosphate + S-Adenosyl-L-methionine <=> ATP + L-Methionine + H2O (R00177, EC 2.5.1.6). Catalysed by S-adenosylmethionine synthetase: LG045_06140.
2) S-Adenosyl-L-methionine => S-Adenosyl-L-homocysteine. Reaction R10404. No gene is listed for this step.
3) S-Adenosyl-L-homocysteine => S-Ribosyl-L-homocysteine. S-Adenosyl-L-homocysteine + H2O <=> S-Ribosyl-L-homocysteine + Adenine (R00194, EC 3.2.2.9). Catalysed by adenosylhomocysteine nucleosidase: LG045_06575.
4) S-Ribosyl-L-homocysteine => L-Homocysteine. S-Ribosyl-L-homocysteine <=> (S)-4,5-Dihydroxypentane-2,3-dione + L-Homocysteine (R01291, EC 4.4.1.21). Catalysed by S-ribosylhomocysteine lyase: LG045_07595.
5) L-Homocysteine => L-Cystathionine. Reaction R10305. No gene is listed for this step.
6) L-Cystathionine <=> L-Cysteine. Reaction R01001. No gene is listed for this step.

## Further reactions
* 5'-Methylthioadenosine => 5-Methylthio-D-ribose. 5'-Methylthioadenosine + H2O <=> Adenine + 5-Methylthio-D-ribose (R01401, EC 3.2.2.9). Catalysed by adenosylhomocysteine nucleosidase: LG045_06575.
* 4-Methylthio-2-oxobutanoic acid <=> L-Methionine. L-Glutamine + 4-Methylthio-2-oxobutanoic acid <=> 2-Oxoglutaramate + L-Methionine (R12507, EC 2.6.1.117). Catalysed by L-glutamine---4-(methylsulfanyl)-2-oxobutanoate aminotransferase: LG045_04295, LG045_05410.
* Methanethiol => L-Methionine. O-Acetyl-L-homoserine + Methanethiol <=> L-Methionine + Acetate (R00651, EC 2.5.1.49). Catalysed by O-acetylhomoserine (thiol)-lyase: LG045_05370.
* L-Homocysteine => L-Methionine. S-Methyl-L-methionine + L-Homocysteine <=> 2 L-Methionine (R11063, EC 2.1.1.10). Catalysed by homocysteine S-methyltransferase: mmuM (LG045_08070).
* L-Homoserine => O-Acetyl-L-homoserine. Acetyl-CoA + L-Homoserine <=> CoA + O-Acetyl-L-homoserine (R01776, EC 2.3.1.31). Catalysed by homoserine O-succinyltransferase/O-acetyltransferase: LG045_05375.
* O-Acetyl-L-homoserine => L-Homocysteine. O-Acetyl-L-homoserine + Hydrogen sulfide <=> L-Homocysteine + Acetate (R01287, EC 2.5.1.49). Catalysed by O-acetylhomoserine (thiol)-lyase: LG045_05370.
* O-Acetyl-L-homoserine => L-Homocysteine. O-Acetyl-L-homoserine + Thiosulfate + Thioredoxin + H+ <=> L-Homocysteine + Sulfite + Thioredoxin disulfide + Acetate (R02026). Catalysed by cystathionine gamma-synthase: LG045_05380; O-acetylhomoserine (thiol)-lyase: LG045_05370.
* O-Acetyl-L-homoserine => L-Cystathionine. O-Acetyl-L-homoserine + L-Cysteine <=> L-Cystathionine + Acetate (R03217, EC 2.5.1.48). Catalysed by cystathionine gamma-synthase: LG045_05380.
* O-Succinyl-L-homoserine => 2-Oxobutanoate. O-Succinyl-L-homoserine + H2O <=> 2-Oxobutanoate + Succinate + Ammonia (R00999, EC 2.5.1.48). Catalysed by cystathionine gamma-synthase: LG045_05380.
* (S)-2-Aminobutanoate => gamma-L-Glutamyl-L-2-aminobutyrate. ATP + L-Glutamate + (S)-2-Aminobutanoate <=> ADP + Orthophosphate + gamma-L-Glutamyl-L-2-aminobutyrate (R10993, EC 6.3.2.2). Catalysed by glutamate---cysteine ligase: LG045_03805, LG045_04075.
* O-Succinyl-L-homoserine => L-Homocysteine. O-Succinyl-L-homoserine + Hydrogen sulfide <=> L-Homocysteine + Succinate (R01288, EC 2.5.1.48). Catalysed by cystathionine gamma-synthase: LG045_05380.
* Mercaptopyruvate => 3-Mercaptolactate. 3-Mercaptolactate + NAD+ <=> Mercaptopyruvate + NADH + H+ (R03104, EC 1.1.1.27). Catalysed by L-lactate dehydrogenase: LG045_00970, LG045_02495, LG045_04950, LG045_07525, LG045_09115.
* O-Phospho-L-serine <=> 3-Phosphonooxypyruvate. O-Phospho-L-serine + 2-Oxoglutarate <=> 3-Phosphonooxypyruvate + L-Glutamate (R04173, EC 2.6.1.52). Catalysed by phosphoserine aminotransferase: serC (LG045_05235).
* 3-Phosphonooxypyruvate <=> 3-Phospho-D-glycerate. 3-Phospho-D-glycerate + NAD+ <=> 3-Phosphonooxypyruvate + NADH + H+ (R01513, EC 1.1.1.95). Catalysed by D-3-phosphoglycerate dehydrogenase / 2-oxoglutarate reductase: LG045_05230.
* O-Phospho-L-serine => L-Cysteine. O-Phospho-L-serine + Hydrogen sulfide <=> L-Cysteine + Orthophosphate (R07274, EC 2.5.1.47). Catalysed by cysteine synthase: cysK.

The pathway described above: Cysteine and methionine metabolism - Limosilactobacillus gastricus
KEGG pathway lgas00270
Class: Metabolism > Amino acid metabolism

## Modules complete in this genome
* Cysteine biosynthesis, serine => cysteine (M00021)
